# Mitophagy - yeast - Brettanomyces bruxellensis
KEGG pathway bbrx04139
Organism: Brettanomyces bruxellensis (Eukaryotes > Fungi > Ascomycetes > Pichiomycetes)
The steps and any description are KEGG's general ones. This genome's genes are matched to them by orthology.
Class: Cellular Processes > Transport and catabolism

Interactions and regulation (reference wiring, genes placed by orthology):
Sirolimus (JAN/USAN/INN) is linked to BRETT_003354 [MTOR] (relation type not given).
BRETT_003354 [MTOR] activates the complex of SMD3 + BRETT_002749 [SIN3A] + BRETT_000827 [UME6].
BRETT_001776 [WSC]/BRETT_003341 [WSC] indirectly activates BRETT_003766 [PRKCA].
BRETT_003766 [PRKCA] activates BRETT_001990 [BCK1] by phosphorylation.
BRETT_001990 [BCK1] activates BRETT_004888 [MKK1_2] by phosphorylation.
BRETT_004888 [MKK1_2] activates SLT2 by phosphorylation.
BRETT_002317 [SLN1] indirectly inhibits BRETT_000672 [SSK1].
BRETT_000672 [SSK1] indirectly activates BRETT_001829 [PBS2].
BRETT_001829 [PBS2] activates HOG1 by phosphorylation.
HOG1 indirectly activates CKA2 group (CKA2, BRETT_001041 [CSNK2A], BRETT_005295 [CSNK2B], BRETT_002840 [CSNK2B]).
BRETT_004818 [FIS1] activates BRETT_001254 [DNM1L].
BRETT_001254 [DNM1L] activates BRETT_005267 [ATG11].
The complex of BRETT_001289 [MDM34] + BRETT_005243 [MDM10] + BRETT_003428 [MDM12] + BRETT_000101 [MMM1] activates BRETT_001254 [DNM1L].

Genes:
BRETT_003354: uncharacterized protein [K07203; EC 2.7.11.1]
SMD3 (BRETT_000324): small nuclear ribonucleoprotein Sm D3 [K11088]
BRETT_002749: uncharacterized protein [K11644]
BRETT_000827: uncharacterized protein [K09243]
BRETT_002804: uncharacterized protein [K08955; EC 3.4.24.-]
BRETT_001776: uncharacterized protein [K11244]
BRETT_003341: uncharacterized protein [K11244]
BRETT_003766: uncharacterized protein [K02677; EC 2.7.11.13]
BRETT_001990: uncharacterized protein [K11229; EC 2.7.11.25]
BRETT_004888: uncharacterized protein [K08294; EC 2.7.12.2]
SLT2 (BRETT_001612): Mitogen-activated protein kinase slt2/MPK1 [K04464; EC 2.7.11.24]
BRETT_002317: uncharacterized protein [K11231; EC 2.7.13.3]
BRETT_000672: uncharacterized protein [K11233]
BRETT_001829: uncharacterized protein [K11227; EC 2.7.12.2]
HOG1 (BRETT_000835): MAPK protein hog1 [K04441; EC 2.7.11.24]
BRETT_001041: uncharacterized protein [K03097; EC 2.7.11.1]
CKA2 (BRETT_001287): Casein kinase II subunit alpha' [K03097; EC 2.7.11.1]
BRETT_005295: uncharacterized protein [K03115]
BRETT_002840: uncharacterized protein [K03115]
BRETT_004818: uncharacterized protein [K17969]
BRETT_001254: uncharacterized protein [K17065; EC 3.6.5.5]
BRETT_005267: uncharacterized protein [K08330]
BRETT_001289: uncharacterized protein [K17775]
BRETT_005243: uncharacterized protein [K17774]
BRETT_003428: uncharacterized protein [K17765]
BRETT_000101: uncharacterized protein [K17764]
ATG8 (BRETT_005139): ubiquitin-like protein atg8 [K08341]
BRETT_001561: uncharacterized protein [K08269; EC 2.7.11.1]
BRETT_004526: uncharacterized protein [K08269; EC 2.7.11.1]
BRETT_002042: uncharacterized protein [K19717]
BRETT_002355: uncharacterized protein [K19708; EC 3.1.3.16, 3.1.3.43]
BRETT_004479: uncharacterized protein [K00889; EC 2.7.1.68]
BRETT_004626: uncharacterized protein [K18191]
BRETT_001430: uncharacterized protein [K02332; EC 2.7.7.7]
BRETT_000850: uncharacterized protein [K17800]
BRETT_002553: uncharacterized protein [K17800]
BRETT_003175: uncharacterized protein [K11841; EC 3.4.19.12]
